N(7)-methylguanine-tRNA biosynthesis in Martinezella jaguaris

Class: tRNA modification. Proteins placed by automatic annotation (unreviewed entries).

Member: tRNA (guanine(46)-N(7))-methyltransferase (EC 2.1.1.33). Genes: trmB (CCGE525_03090, A0A387FFD0)
  guanosine(46) in tRNA + S-adenosyl-L-methionine = N(7)-methylguanosine(46) in tRNA + S-adenosyl-L-homocysteine [RHEA:42708]
